Propanoate degradation in Parahaliea maris

Class: Organic acid metabolism. Proteins placed by automatic annotation (unreviewed entries).

Member: aconitate hydratase (EC 4.2.1.3); 2-methylisocitrate dehydratase (EC 4.2.1.99). Genes: acnB (FV139_13285, A0A5C8ZZV6)
  citrate = D-threo-isocitrate [RHEA:10336]
  (2S,3R)-3-hydroxybutane-1,2,3-tricarboxylate = 2-methyl-cis-aconitate + H2O [RHEA:17941]
